# Phenazine biosynthesis - Melittangium boletus
KEGG pathway mbd00405
Organism: Melittangium boletus (Prokaryotes > Bacteria > Myxococcota > Melittangium)
The steps and any description are KEGG's general ones. This genome's genes are matched to them by orthology.
Only part of this genome's gene assignments is listed here.
Class: Metabolism > Biosynthesis of other secondary metabolites

## Reactions
* Chorismate => Anthranilate. Chorismate + L-Glutamine <=> Anthranilate + Pyruvate + L-Glutamate (R00986, EC 4.1.3.27). Catalysed by anthranilate synthase component I: MEBOL_001849; anthranilate synthase component II: MEBOL_001848.
